23S rRNA modification in Candidatus Hydrogenosomobacter endosymbioticus

Genome GCF_021654655.1 (Alphaproteobacteria); 2 of 12 orthologous groups present.

- RlmE, 23S rRNA U2552 (ribose-2'-O)-methylase RlmE/FtsJ (COG0293; EC 2.1.1.166): HYD_RS00765 (WP_236865341.1, 230 aa)
  uridine(2552) in 23S rRNA + S-adenosyl-L-methionine = 2'-O-methyluridine(2552) in 23S rRNA + S-adenosyl-L-homocysteine + H(+)
- RluA, 23S rRNA- or tRNA-specific pseudouridine synthase RluA (COG0564; EC 5.4.99.28;EC 5.4.99.29): HYD_RS01575 (WP_236865665.1, 318 aa), HYD_RS03490 (WP_236864958.1, 332 aa)
  uridine(32) in tRNA = pseudouridine(32) in tRNA; uridine(746) in 23S rRNA = pseudouridine(746) in 23S rRNA
Not found in this genome: RlmF (COG3129), RlmH (COG1576), RlmJ (COG2961), RlmK (COG1092), RlmL (COG0116), RlmM (COG2933), RlmN (COG0820), RlhA (COG0826), MrnC (COG1939), YhaM (COG3481)
